Glyoxylate cycle in Waddlia chondrophila WSU 86-1044

Class: Carbohydrate metabolism. Proteins placed by automatic annotation (unreviewed entries).

Sub-pathway: (S)-malate from isocitrate
Step 2 of 2: malate synthase (EC 2.3.3.9). Genes: aceB (wcw_0718, D6YVC4)
  glyoxylate + acetyl-CoA + H2O = (S)-malate + CoA + H(+) [RHEA:18181]
